CDP-diacylglycerol biosynthesis in Brevibacterium marinum

Class: Phospholipid metabolism. Proteins placed by automatic annotation (unreviewed entries).

Sub-pathway: CDP-diacylglycerol from sn-glycerol 3-phosphate
Step 3 of 3: phosphatidate cytidylyltransferase (EC 2.7.7.41). Genes: BKA07_001931 (A0A846RY76)
  a 1,2-diacyl-sn-glycero-3-phosphate + CTP + H(+) = a CDP-1,2-diacyl-sn-glycerol + diphosphate [RHEA:16229]
